FAD biosynthesis in Mesoplasma entomophilum

Class: Cofactor biosynthesis. Proteins placed by automatic annotation (unreviewed entries).

Sub-pathway: FAD from FMN
Step 1 of 1: FAD synthase (EC 2.7.7.2). Genes: CS528_01500 (A0A3S5Y009)
  FMN + ATP + H(+) = FAD + diphosphate [RHEA:17237]
